EMBL GEMs Herbidospora mongoliensis NBRC 105882: Transport, Outer Membrane
Organism: Herbidospora mongoliensis NBRC 105882
11 reactions and 2 genes.
The model file names no subsystems; reactions are grouped by the subsystem or pathway that their identifiers have in BiGG, VMH, KEGG or MetaCyc, so a group may be only a fragment of its pathway.

reaction | equation | compartment | EC | gene rule | PMID
3,4DHBZt2 | 3,4-Dihydroxybenzoate [extracellular space] <-> 3,4-Dihydroxybenzoate [periplasm] | several | - | - | -
4-hydroxybenzaldehyde transport via diffusion (extracellular to periplasm) | 4-Hydroxybenzaldehyde [extracellular space] <-> 4-Hydroxybenzaldehyde [periplasm] | several | - | - | -
4-Hydroxybenzoate transport (extracellular) | 4-Hydroxybenzoate [extracellular space] <-> 4-Hydroxybenzoate [periplasm] | several | - | - | -
Arsenate transporter (extracellular to periplasm) | Arsenate [extracellular space] <-> Arsenate [periplasm] | several | - | - | -
Benzaldehyde transport via diffusion (Extra-organism to periplasm) | Benzaldehyde [periplasm] <-> Benzaldehyde [extracellular space] | several | - | - | -
Deoxyadenosine transport via diffusion (extracellular to periplasm) | Deoxyadenosine [extracellular space] <-> Deoxyadenosine [periplasm] | several | - | - | -
Deoxycytidine transport via diffusion (extracellular to periplasm) | Deoxycytidine [extracellular space] <-> Deoxycytidine [periplasm] | several | - | - | -
4-hydroxyphenylacetate transport via diffusion (extracellular to periplasm) | 4-Hydroxyphenylacetate [extracellular space] <-> 4-Hydroxyphenylacetate [periplasm] | several | - | WP_066364491.1 or WP_066368447.1 | -
Isobutyrate transport via diffusion (extracellular to periplasm) | Isobutyrate [extracellular space] <-> Isobutyrate [periplasm] | several | - | - | -
Protoheme transport irreversible out via diffusion (periplasm to extracellular) | Protoheme [periplasm] -> Protoheme [extracellular space] | several | - | - | -
P Xylt1 | P-methyltoluene [extracellular space] <-> P-methyltoluene [periplasm] | several | - | - | -